AGORA2 Leuconostoc mesenteroides subsp mesenteroides ATCC 8293: Fatty acid synthesis
Organism: Leuconostoc mesenteroides subsp mesenteroides ATCC 8293
103 reactions and 6 genes.
Reactions are grouped by the subsystem they have in other AGORA2 strains.

- 10-methyl-undecanoyl-ACP + H+ + Malonyl-[acyl-carrier protein] -> 12-methyl-3-oxo-tridecanoyl-ACP + acyl carrier protein + CO2 in the cytoplasm. 10-methyl-undecanoyl-ACPmalonyl-[acyl-carrier-protein] C-acyltransferase (decarboxylating) (EC 2.3.1.41), encoded by (LEUM_RS01495 or LEUM_RS01560) and fabF [LEUM_RS01520].
- 12-methyl-3-oxo-tridecanoyl-ACP + H+ + NADPH <-> 12-methyl-3-hydroxy-tridecanoyl-ACP + NADP+ in the cytoplasm. 12-methyl-3-oxo-tridecanoyl-ACPNADP+ oxidoreductase (EC 1.1.1.100), encoded by LEUM_RS04565 or LEUM_RS01515.
- 12-methyl-tridecanoyl-ACP + H+ + Malonyl-[acyl-carrier protein] -> 14-methyl-3-oxo-pentadecanoyl-ACP + acyl carrier protein + CO2 in the cytoplasm. 12-methyl-tridecanoyl-ACPmalonyl-[acyl-carrier-protein] C-acyltransferase (decarboxylating) (EC 2.3.1.41), encoded by fabF [LEUM_RS01520] and (LEUM_RS01560 or LEUM_RS01495).
- 14-methyl-3-oxo-pentadecanoyl-ACP + H+ + NADPH <-> 14-methyl-3-hydroxy-pentadecanoyl-ACP + NADP+ in the cytoplasm. 14-methyl-3-oxo-pentadecanoyl-ACPNADP+ oxidoreductase (EC 1.1.1.100), encoded by LEUM_RS04565 or LEUM_RS01515.
- 2-methylpropionyl-ACP,isobutyryl-ACP + H+ + Malonyl-[acyl-carrier protein] -> 4-methyl-3-oxo-pentanoyl-ACP + acyl carrier protein + CO2 in the cytoplasm. 2-methylpropionyl-ACPmalonyl-[acyl-carrier-protein] C-acyltransferase (decarboxylating) (EC 2.3.1.41), encoded by fabF [LEUM_RS01520] and (LEUM_RS01560 or LEUM_RS01495).
- 4-methyl-3-oxo-pentanoyl-ACP + H+ + NADPH <-> 4-methyl-3-hydroxy-pentanoyl-ACP + NADP+ in the cytoplasm. 4-methyl-3-oxo-pentanoyl-ACPNADP+ oxidoreductase (EC 1.1.1.100), encoded by LEUM_RS04565 or LEUM_RS01515.
- 3-methylbutanoyl-ACP,isovaleryl-ACP + H+ + Malonyl-[acyl-carrier protein] -> 5-methyl-3-oxo-hexanoyl-ACP + acyl carrier protein + CO2 in the cytoplasm. 3-methylbutanoyl-ACPmalonyl-[acyl-carrier-protein] C-acyltransferase (decarboxylating) (EC 2.3.1.41), encoded by (LEUM_RS01560 or LEUM_RS01495) and fabF [LEUM_RS01520].
- 5-methyl-3-oxo-hexanoyl-ACP + H+ + NADPH <-> 5-methyl-3-hydroxy-hexanoyl-ACP + NADP+ in the cytoplasm. 5-methyl-3-oxo-hexanoyl-ACPNADP+ oxidoreductase (EC 1.1.1.100), encoded by LEUM_RS01515 or LEUM_RS04565.
- 5-methyl-3-hydroxy-hexanoyl-ACP -> 5-methyl-trans-hex-2-enoyl-ACP + H2O in the cytoplasm. 5-methyl-3-hydroxy-hexanoyl-ACP hydro-lyase (EC 4.2.1.59), no gene assigned.
- 5-methyl-trans-hex-2-enoyl-ACP + H+ + NADH -> 5-methyl-hexanoyl-ACP + NAD+ in the cytoplasm. 5-methyl-trans-hex-2-enoyl-ACPNAD+ oxidoreductase (A-specific) (EC 1.3.1.9), no gene assigned.
- 5-methyl-hexanoyl-ACP + H+ + Malonyl-[acyl-carrier protein] -> 7-methyl-3-oxo-octanoyl-ACP + acyl carrier protein + CO2 in the cytoplasm. 5-methyl-hexanoyl-ACPmalonyl-[acyl-carrier-protein] C-acyltransferase (decarboxylating) (EC 2.3.1.41), encoded by fabF [LEUM_RS01520] and (LEUM_RS01560 or LEUM_RS01495).
- 7-methyl-3-oxo-octanoyl-ACP + H+ + NADPH <-> 7-methyl-3-hydroxy-octanoyl-ACP + NADP+ in the cytoplasm. 7-methyl-3-oxo-octanoyl-ACPNADP+ oxidoreductase (EC 1.1.1.100), encoded by LEUM_RS01515 or LEUM_RS04565.
- 7-methyl-3-hydroxy-octanoyl-ACP -> 7-methyl-trans-oct-2-enoyl-ACP + H2O in the cytoplasm. 7-methyl-3-hydroxy-octanoyl-ACP hydro-lyase (EC 4.2.1.59), no gene assigned.
- 7-methyl-trans-oct-2-enoyl-ACP + H+ + NADH -> 7-methyl-octanoyl-ACP + NAD+ in the cytoplasm. 7-methyl-trans-oct-2-enoyl-ACPNAD+ oxidoreductase (A-specific) (EC 1.3.1.9), no gene assigned.
- 7-methyl-octanoyl-ACP + H+ + Malonyl-[acyl-carrier protein] -> 9-methyl-3-oxo-decanoyl-ACP + acyl carrier protein + CO2 in the cytoplasm. 7-methyl-octanoyl-ACPmalonyl-[acyl-carrier-protein] C-acyltransferase (decarboxylating) (EC 2.3.1.41), encoded by fabF [LEUM_RS01520] and (LEUM_RS01560 or LEUM_RS01495).
- 9-methyl-3-oxo-decanoyl-ACP + H+ + NADPH <-> 9-methyl-3-hydroxy-decanoyl-ACP + NADP+ in the cytoplasm. 9-methyl-3-oxo-decanoyl-ACPNADP+ oxidoreductase (EC 1.1.1.100), encoded by LEUM_RS04565 or LEUM_RS01515.
- 9-methyl-3-hydroxy-decanoyl-ACP -> 9-methyl-trans-dec-2-enoyl-ACP + H2O in the cytoplasm. 9-methyl-3-hydroxy-decanoyl-ACP hydro-lyase (EC 4.2.1.59), no gene assigned.
- 9-methyl-trans-dec-2-enoyl-ACP + H+ + NADH -> 9-methyl-decanoyl-ACP + NAD+ in the cytoplasm. 9-methyl-trans-dec-2-enoyl-ACPNAD+ oxidoreductase (A-specific) (EC 1.3.1.9), no gene assigned.
- 9-methyl-decanoyl-ACP + H+ + Malonyl-[acyl-carrier protein] -> 11-methyl-3-oxo-dodecanoyl-ACP + acyl carrier protein + CO2 in the cytoplasm. 9-methyl-decanoyl-ACPmalonyl-[acyl-carrier-protein] C-acyltransferase (decarboxylating) (EC 2.3.1.41), encoded by (LEUM_RS01495 or LEUM_RS01560) and fabF [LEUM_RS01520].
- 11-methyl-3-oxo-dodecanoyl-ACP + H+ + NADPH <-> 11-methyl-3-hydroxy-dodecanoyl-ACP + NADP+ in the cytoplasm. 11-methyl-3-oxo-dodecanoyl-ACPNADP+ oxidoreductase (EC 1.1.1.100), encoded by LEUM_RS04565 or LEUM_RS01515.
- 11-methyl-3-hydroxy-dodecanoyl-ACP -> 11-methyl-trans-dodec-2-enoyl-ACP + H2O in the cytoplasm. 11-methyl-3-hydroxy-dodecanoyl-ACP hydro-lyase (EC 4.2.1.59), no gene assigned.
- 11-methyl-trans-dodec-2-enoyl-ACP + H+ + NADH -> 11-methyl-dodecanoyl-ACP + NAD+ in the cytoplasm. 11-methyl-trans-dodec-2-enoyl-ACPNAD+ oxidoreductase (A-specific) (EC 1.3.1.9), no gene assigned.
- 11-methyl-dodecanoyl-ACP + H+ + Malonyl-[acyl-carrier protein] -> 13-methyl-3-oxo-tetra-decanoyl-ACP + acyl carrier protein + CO2 in the cytoplasm. 11-methyl-dodecanoyl-ACPmalonyl-[acyl-carrier-protein] C-acyltransferase (decarboxylating) (EC 2.3.1.41), encoded by fabF [LEUM_RS01520] and (LEUM_RS01495 or LEUM_RS01560).
- 13-methyl-3-oxo-tetra-decanoyl-ACP + H+ + NADPH <-> 13-methyl-3-hydroxy-tetra-decanoyl-ACP + NADP+ in the cytoplasm. 13-methyl-3-oxo-tetra-decanoyl-ACPNADP+ oxidoreductase (EC 1.1.1.100), encoded by LEUM_RS01515 or LEUM_RS04565.
- 13-methyl-3-hydroxy-tetra-decanoyl-ACP -> 13-methyl-trans-tetra-dec-2-enoyl-ACP + H2O in the cytoplasm. 13-methyl-3-hydroxy-tetra-decanoyl-ACP hydro-lyase (EC 4.2.1.59), no gene assigned.
- 13-methyl-trans-tetra-dec-2-enoyl-ACP + H+ + NADH -> 13-methyl-tetra-decanoyl-ACP + NAD+ in the cytoplasm. 13-methyl-trans-tetra-dec-2-enoyl-ACPNAD+ oxidoreductase (A-specific) (EC 1.3.1.9), no gene assigned.
- 13-methyl-tetra-decanoyl-ACP + H+ + Malonyl-[acyl-carrier protein] -> 15-methyl-3-oxo-hexa-decanoyl-ACP + acyl carrier protein + CO2 in the cytoplasm. 13-methyl-tetra-decanoyl-ACPmalonyl-[acyl-carrier-protein] C-acyltransferase (decarboxylating) (EC 2.3.1.41), encoded by (LEUM_RS01495 or LEUM_RS01560) and fabF [LEUM_RS01520].
- 15-methyl-3-oxo-hexa-decanoyl-ACP + H+ + NADPH <-> 15-methyl-3-hydroxy-hexa-decanoyl-ACP + NADP+ in the cytoplasm. 15-methyl-3-oxo-hexa-decanoyl-ACPNADP+ oxidoreductase (EC 1.1.1.100), encoded by LEUM_RS01515 or LEUM_RS04565.
- 15-methyl-3-hydroxy-hexa-decanoyl-ACP -> 15-methyl-trans-hexa-dec-2-enoyl-ACP + H2O in the cytoplasm. 15-methyl-3-hydroxy-hexa-decanoyl-ACP hydro-lyase (EC 4.2.1.59), no gene assigned.
- 15-methyl-trans-hexa-dec-2-enoyl-ACP + H+ + NADH -> 15-methyl-hexa-decanoyl-ACP + NAD+ in the cytoplasm. 15-methyl-trans-hexa-dec-2-enoyl-ACPNAD+ oxidoreductase (A-specific) (EC 1.3.1.9), no gene assigned.
- 2-methylbutanoyl-ACP,2-methylbutyryl-ACP + H+ + Malonyl-[acyl-carrier protein] -> 4-methyl-3-oxo-hexanoyl-ACP + acyl carrier protein + CO2 in the cytoplasm. 4-methyl-3-oxo-hexanoyl-ACPmalonyl-[acyl-carrier-protein] C-acyltransferase (decarboxylating) (EC 2.3.1.41), encoded by (LEUM_RS01495 or LEUM_RS01560) and fabF [LEUM_RS01520].
- 4-methyl-3-oxo-hexanoyl-ACP + H+ + NADPH <-> 4-methyl-3-hydroxy-hexanoyl-ACP + NADP+ in the cytoplasm. 4-methyl-3-oxo-hexanoyl-ACPNADP+ oxidoreductase (EC 1.1.1.100), encoded by LEUM_RS04565 or LEUM_RS01515.
- 4-methyl-3-hydroxy-hexanoyl-ACP -> 4-methyl-trans-hex-2-enoyl-ACP + H2O in the cytoplasm. 4-methyl-3-hydroxy-hexanoyl-ACP hydro-lyase (EC 4.2.1.59), no gene assigned.
- 4-methyl-trans-hex-2-enoyl-ACP + H+ + NADH -> 4-methyl-hexanoyl-ACP + NAD+ in the cytoplasm. 4-methyl-trans-hex-2-enoyl-ACPNAD+ oxidoreductase (A-specific) (EC 1.3.1.9), no gene assigned.
- 4-methyl-hexanoyl-ACP + H+ + Malonyl-[acyl-carrier protein] -> 6-methyl-3-oxo-octanoyl-ACP + acyl carrier protein + CO2 in the cytoplasm. 4-methyl-hexanoyl-ACPmalonyl-[acyl-carrier-protein] C-acyltransferase (decarboxylating) (EC 2.3.1.41), encoded by (LEUM_RS01560 or LEUM_RS01495) and fabF [LEUM_RS01520].
- 6-methyl-3-oxo-octanoyl-ACP + H+ + NADPH <-> 6-methyl-3-hydroxy-octanoyl-ACP + NADP+ in the cytoplasm. 6-methyl-3-oxo-octanoyl-ACPNADP+ oxidoreductase (EC 1.1.1.100), encoded by LEUM_RS01515 or LEUM_RS04565.
- 6-methyl-3-hydroxy-octanoyl-ACP -> 6-methyl-trans-oct-2-enoyl-ACP + H2O in the cytoplasm. 6-methyl-3-hydroxy-octanoyl-ACP hydro-lyase (EC 4.2.1.59), no gene assigned.
- 6-methyl-trans-oct-2-enoyl-ACP + H+ + NADH -> 6-methyl-octanoyl-ACP + NAD+ in the cytoplasm. 6-methyl-trans-oct-2-enoyl-ACPNAD+ oxidoreductase (A-specific) (EC 1.3.1.9), no gene assigned.
- 6-methyl-octanoyl-ACP + H+ + Malonyl-[acyl-carrier protein] -> 8-methyl-3-oxo-decanoyl-ACP + acyl carrier protein + CO2 in the cytoplasm. 6-methyl-octanoyl-ACPmalonyl-[acyl-carrier-protein] C-acyltransferase (decarboxylating) (EC 2.3.1.41), encoded by (LEUM_RS01495 or LEUM_RS01560) and fabF [LEUM_RS01520].
- 8-methyl-3-oxo-decanoyl-ACP + H+ + NADPH <-> 8-methyl-3-hydroxy-decanoyl-ACP + NADP+ in the cytoplasm. 8-methyl-3-oxo-decanoyl-ACPNADP+ oxidoreductase (EC 1.1.1.100), encoded by LEUM_RS04565 or LEUM_RS01515.
- 8-methyl-3-hydroxy-decanoyl-ACP -> 8-methyl-trans-dec-2-enoyl-ACP + H2O in the cytoplasm. 8-methyl-3-hydroxy-decanoyl-ACP hydro-lyase (EC 4.2.1.59), no gene assigned.
- 8-methyl-trans-dec-2-enoyl-ACP + H+ + NADH -> 8-methyl-decanoyl-ACP + NAD+ in the cytoplasm. 8-methyl-trans-dec-2-enoyl-ACPNAD+ oxidoreductase (A-specific) (EC 1.3.1.9), no gene assigned.
- 8-methyl-decanoyl-ACP + H+ + Malonyl-[acyl-carrier protein] -> 10-methyl-3-oxo-dodecanoyl-ACP + acyl carrier protein + CO2 in the cytoplasm. 8-methyl-decanoyl-ACPmalonyl-[acyl-carrier-protein] C-acyltransferase (decarboxylating) (EC 2.3.1.41), encoded by (LEUM_RS01495 or LEUM_RS01560) and fabF [LEUM_RS01520].
- 10-methyl-3-oxo-dodecanoyl-ACP + H+ + NADPH <-> 10-methyl-3-hydroxy-dodecanoyl-ACP + NADP+ in the cytoplasm. 10-methyl-3-oxo-dodecanoyl-ACPNADP+ oxidoreductase (EC 1.1.1.100), encoded by LEUM_RS04565 or LEUM_RS01515.
- 10-methyl-3-hydroxy-dodecanoyl-ACP -> 10-methyl-trans-dodec-2-enoyl-ACP + H2O in the cytoplasm. 10-methyl-3-hydroxy-dodecanoyl-ACP hydro-lyase (EC 4.2.1.59), no gene assigned.
- 10-methyl-trans-dodec-2-enoyl-ACP + H+ + NADH -> 10-methyl-dodecanoyl-ACP + NAD+ in the cytoplasm. 10-methyl-trans-dodec-2-enoyl-ACPNAD+ oxidoreductase (A-specific) (EC 1.3.1.9), no gene assigned.
- 10-methyl-dodecanoyl-ACP + H+ + Malonyl-[acyl-carrier protein] -> 12-methyl-3-oxo-tetra-decanoyl-ACP + acyl carrier protein + CO2 in the cytoplasm. 10-methyl-dodecanoyl-ACPmalonyl-[acyl-carrier-protein] C-acyltransferase (decarboxylating) (EC 2.3.1.41), encoded by fabF [LEUM_RS01520] and (LEUM_RS01560 or LEUM_RS01495).
- 12-methyl-3-oxo-tetra-decanoyl-ACP + H+ + NADPH <-> 12-methyl-3-hydroxy-tetra-decanoyl-ACP + NADP+ in the cytoplasm. 12-methyl-3-oxo-tetra-decanoyl-ACPNADP+ oxidoreductase (EC 1.1.1.100), encoded by LEUM_RS04565 or LEUM_RS01515.
- 12-methyl-3-hydroxy-tetra-decanoyl-ACP -> 12-methyl-trans-tetra-dec-2-enoyl-ACP + H2O in the cytoplasm. 12-methyl-3-hydroxy-tetra-decanoyl-ACP hydro-lyase (EC 4.2.1.59), no gene assigned.
- 12-methyl-trans-tetra-dec-2-enoyl-ACP + H+ + NADH -> 12-methyl-tetra-decanoyl-ACP + NAD+ in the cytoplasm. 12-methyl-trans-tetra-dec-2-enoyl-ACPNAD+ oxidoreductase (A-specific) (EC 1.3.1.9), no gene assigned.
- 12-methyl-tetra-decanoyl-ACP + H+ + Malonyl-[acyl-carrier protein] -> 14-methyl-3-oxo-hexa-decanoyl-ACP + acyl carrier protein + CO2 in the cytoplasm. 12-methyl-tetra-decanoyl-ACPmalonyl-[acyl-carrier-protein] C-acyltransferase (decarboxylating) (EC 2.3.1.41), encoded by fabF [LEUM_RS01520] and (LEUM_RS01495 or LEUM_RS01560).
- 14-methyl-3-oxo-hexa-decanoyl-ACP + H+ + NADPH <-> 14-methyl-3-hydroxy-hexa-decanoyl-ACP + NADP+ in the cytoplasm. 14-methyl-3-oxo-hexa-decanoyl-ACPNADP+ oxidoreductase (EC 1.1.1.100), encoded by LEUM_RS01515 or LEUM_RS04565.
- 14-methyl-3-hydroxy-hexa-decanoyl-ACP -> 14-methyl-trans-hexa-dec-2-enoyl-ACP + H2O in the cytoplasm. 14-methyl-3-hydroxy-hexa-decanoyl-ACP hydro-lyase (EC 4.2.1.59), no gene assigned.
- 14-methyl-trans-hexa-dec-2-enoyl-ACP + H+ + NADH -> 14-methyl-hexa-decanoyl-ACP + NAD+ in the cytoplasm. 14-methyl-trans-hexa-dec-2-enoyl-ACPNAD+ oxidoreductase (A-specific) (EC 1.3.1.9), no gene assigned.
- 4-methyl-pentanoyl-ACP + H+ + Malonyl-[acyl-carrier protein] -> 6-methyl-3-oxo-heptanoyl-ACP + acyl carrier protein + CO2 in the cytoplasm. 4-methyl-pentanoyl-ACPmalonyl-[acyl-carrier-protein] C-acyltransferase (decarboxylating) (EC 2.3.1.41), encoded by fabF [LEUM_RS01520] and (LEUM_RS01495 or LEUM_RS01560).
- 6-methyl-3-oxo-heptanoyl-ACP + H+ + NADPH <-> 6-methyl-3-hydroxy-heptanoyl-ACP + NADP+ in the cytoplasm. 6-methyl-3-oxo-heptanoyl-ACPNADP+ oxidoreductase (EC 1.1.1.100), encoded by LEUM_RS04565 or LEUM_RS01515.
- 6-methyl-heptanoyl-ACP + H+ + Malonyl-[acyl-carrier protein] -> 8-methyl-3-oxo-nonanoyl-ACP + acyl carrier protein + CO2 in the cytoplasm. 6-methyl-heptanoyl-ACPmalonyl-[acyl-carrier-protein] C-acyltransferase (decarboxylating) (EC 2.3.1.41), encoded by (LEUM_RS01560 or LEUM_RS01495) and fabF [LEUM_RS01520].
- 8-methyl-3-oxo-nonanoyl-ACP + H+ + NADPH <-> 8-methyl-3-hydroxy-nonanoyl-ACP + NADP+ in the cytoplasm. 8-methyl-3-oxo-nonanoyl-ACPNADP+ oxidoreductase (EC 1.1.1.100), encoded by LEUM_RS04565 or LEUM_RS01515.
- 8-methyl-nonanoyl-ACP + H+ + Malonyl-[acyl-carrier protein] -> 10-methyl-3-oxo-undecanoyl-ACP + acyl carrier protein + CO2 in the cytoplasm. 8-methyl-nonanoyl-ACPmalonyl-[acyl-carrier-protein] C-acyltransferase (decarboxylating) (EC 2.3.1.41), encoded by (LEUM_RS01495 or LEUM_RS01560) and fabF [LEUM_RS01520].
- 10-methyl-3-oxo-undecanoyl-ACP + H+ + NADPH <-> 10-methyl-3-hydroxy-undecanoyl-ACP + NADP+ in the cytoplasm. 10-methyl-3-oxo-undecanoyl-ACPNADP+ oxidoreductase (EC 1.1.1.100), encoded by LEUM_RS01515 or LEUM_RS04565.
- ATP + CoA + tetradecanoate (n-C14:0) -> AMP + Diphosphate + Tetradecanoyl-CoA (n-C14:0CoA) in the cytoplasm. Fatty-Acid- Coenzyme A Ligase (Tetradecanoate) (EC 6.2.1.3), encoded by LEUM_RS05610.
- ATP + CoA + Hexadecanoate (n-C16:0) -> AMP + Palmitoyl-CoA (n-C16:0CoA) + Diphosphate in the cytoplasm. C160 Fatty Acid Activation (EC 6.2.1.3), encoded by LEUM_RS05610.
- ATP + CoA + Hexadecenoate (n-C16:1) <-> AMP + Hexadecenoyl-CoA (n-C16:1CoA) + Diphosphate in the cytoplasm. Fatty-Acid- Coenzyme A Ligase (Hexadecenoate), encoded by LEUM_RS05610.
- ATP + CoA + octadecanoate (n-C18:0) -> AMP + Diphosphate + Stearoyl-CoA (n-C18:0CoA) in the cytoplasm. C180 Fatty Acid Activation (EC 6.2.1.3), encoded by LEUM_RS05610.
- ATP + CoA + octadecenoate (n-C18:1) -> AMP + Octadecenoyl-CoA (n-C18:1CoA) + Diphosphate in the cytoplasm. C181 Fatty Acid Activation (EC 6.2.1.3), encoded by LEUM_RS05610.
- ATP + CoA + Fatty acid (Anteiso-C15:0) <-> fa4coa,Anteiso-C15:0 CoA Anteisopentadecanoyl-CoA + AMP + Diphosphate in the cytoplasm. fatty-acid--CoA ligase (ANTEISO15) (EC 6.2.1.3), encoded by LEUM_RS05610.
- ATP + CoA + Fatty acid (Anteiso-C17:0) <-> fa12coa,Anteiso-C17:0 CoA Anteisoheptadecanoyl-CoA + AMP + Diphosphate in the cytoplasm. fatty-acid--CoA ligase (ANTEISO17) (EC 6.2.1.3), encoded by LEUM_RS05610.
- ATP + CoA + Fatty acid (Iso-C14:0) <-> AMP + fa1coa,Iso-C14:0 CoA Isotetradecanoyl-CoA + Diphosphate in the cytoplasm. fatty-acid--CoA ligase (ISO14) (EC 6.2.1.3), encoded by LEUM_RS05610.
- ATP + CoA + Fatty acid (Iso-C15:0) <-> AMP + fa3coa,Iso-C15:0 CoA Isopentadecanoyl-CoA + Diphosphate in the cytoplasm. fatty-acid--CoA ligase (ISO15) (EC 6.2.1.3), encoded by LEUM_RS05610.
- ATP + CoA + Fatty acid (iso-C16:0) <-> AMP + fa6coa,Iso-C16:0 CoA Isohexadecanoyl-CoA + Diphosphate in the cytoplasm. fatty-acid--CoA ligase (ISO16) (EC 6.2.1.3), encoded by LEUM_RS05610.
- ATP + CoA + Fatty acid (Iso-C17:0) <-> AMP + fa11coa, Iso-C17:0 CoA Isoheptadecanoyl-CoA + Diphosphate in the cytoplasm. fatty-acid--CoA ligase (ISO17) (EC 6.2.1.3), encoded by LEUM_RS05610.
- Acetyl-ACP + H+ + Malonyl-[acyl-carrier protein] -> acyl carrier protein + Acetoacetyl-ACP + CO2 in the cytoplasm. beta-ketoacyl-ACP synthase (EC 2.3.1.41), encoded by (LEUM_RS01560 or LEUM_RS01495) and fabF [LEUM_RS01520].
- Acetoacetyl-ACP + H+ + NADPH <-> (3R)-3-Hydroxyacyl-[acyl-carrier protein] + NADP+ in the cytoplasm. 3-oxoacyl-[acyl-carrier-protein] reductase (n-C4:0) (EC 1.1.1.100), encoded by LEUM_RS01515 or LEUM_RS04565.
- (3R)-3-Hydroxyacyl-[acyl-carrier protein] -> But-2-enoyl-[acyl-carrier protein] + H2O in the cytoplasm. 3-hydroxyacyl-[acyl-carrier-protein] dehydratase (n-C4:0) (EC 4.2.1.59), no gene assigned.
- But-2-enoyl-[acyl-carrier protein] + H+ + NADH -> Butyryl-ACP (n-C4:0ACP) + NAD+ in the cytoplasm. enoyl-[acyl-carrier-protein] reductase (NADH) (n-C4:0) (EC 1.3.1.9), no gene assigned.
- Butyryl-ACP (n-C4:0ACP) + H+ + Malonyl-[acyl-carrier protein] -> 3-Oxohexanoyl-[acyl-carrier protein] + acyl carrier protein + CO2 in the cytoplasm. 3-oxoacyl-[acyl-carrier-protein] synthase (n-C6:0) (EC 2.3.1.41), encoded by fabF [LEUM_RS01520] and (LEUM_RS01560 or LEUM_RS01495).
- 3-Oxohexanoyl-[acyl-carrier protein] + H+ + NADPH <-> (R)-3-Hydroxyhexanoyl-[acyl-carrier protein] + NADP+ in the cytoplasm. 3-oxoacyl-[acyl-carrier-protein] reductase (n-C6:0) (EC 1.1.1.100), encoded by LEUM_RS04565 or LEUM_RS01515.
- (R)-3-Hydroxyhexanoyl-[acyl-carrier protein] -> H2O + trans-Hex-2-enoyl-[acyl-carrier protein] in the cytoplasm. 3-hydroxyacyl-[acyl-carrier-protein] dehydratase (n-C6:0) (EC 4.2.1.59), no gene assigned.
- H+ + NADH + trans-Hex-2-enoyl-[acyl-carrier protein] -> Hexanoyl-ACP (n-C6:0ACP) + NAD+ in the cytoplasm. enoyl-[acyl-carrier-protein] reductase (NADH) (n-C6:0) (EC 1.3.1.9), no gene assigned.
- H+ + Hexanoyl-ACP (n-C6:0ACP) + Malonyl-[acyl-carrier protein] -> 3-Oxooctanoyl-[acyl-carrier protein] + acyl carrier protein + CO2 in the cytoplasm. 3-oxoacyl-[acyl-carrier-protein] synthase (n-C8:0) (EC 2.3.1.41), encoded by fabF [LEUM_RS01520] and (LEUM_RS01560 or LEUM_RS01495).
- 3-Oxooctanoyl-[acyl-carrier protein] + H+ + NADPH <-> (R)-3-Hydroxyoctanoyl-[acyl-carrier protein] + NADP+ in the cytoplasm. 3-oxoacyl-[acyl-carrier-protein] reductase (n-C8:0) (EC 1.1.1.100), encoded by LEUM_RS04565 or LEUM_RS01515.
- (R)-3-Hydroxyoctanoyl-[acyl-carrier protein] -> H2O + trans-Oct-2-enoyl-[acyl-carrier protein] in the cytoplasm. 3-hydroxyacyl-[acyl-carrier-protein] dehydratase (n-C8:0) (EC 4.2.1.59), no gene assigned.
- H+ + NADH + trans-Oct-2-enoyl-[acyl-carrier protein] -> NAD+ + Octanoyl-ACP (n-C8:0ACP) in the cytoplasm. enoyl-[acyl-carrier-protein] reductase (NADH) (n-C8:0) (EC 1.3.1.9), no gene assigned.
- H+ + Malonyl-[acyl-carrier protein] + Octanoyl-ACP (n-C8:0ACP) -> 3-Oxodecanoyl-[acyl-carrier protein] + acyl carrier protein + CO2 in the cytoplasm. 3-oxoacyl-[acyl-carrier-protein] synthase (n-C10:0) (EC 2.3.1.41), encoded by (LEUM_RS01495 or LEUM_RS01560) and fabF [LEUM_RS01520].
- 3-Oxodecanoyl-[acyl-carrier protein] + H+ + NADPH <-> (R)-3-Hydroxydecanoyl-[acyl-carrier protein] + NADP+ in the cytoplasm. 3-oxoacyl-[acyl-carrier-protein] reductase (n-C10:0) (EC 1.1.1.100), encoded by LEUM_RS01515 or LEUM_RS04565.
- (R)-3-Hydroxydecanoyl-[acyl-carrier protein] -> H2O + trans-Dec-2-enoyl-[acyl-carrier protein] in the cytoplasm. 3-hydroxyacyl-[acyl-carrier-protein] dehydratase (n-C10:0) (EC 4.2.1.59), no gene assigned.
- H+ + NADH + trans-Dec-2-enoyl-[acyl-carrier protein] -> Decanoyl-ACP (n-C10:0ACP) + NAD+ in the cytoplasm. enoyl-[acyl-carrier-protein] reductase (NADH) (n-C10:0) (EC 1.3.1.9), no gene assigned.
- Decanoyl-ACP (n-C10:0ACP) + H+ + Malonyl-[acyl-carrier protein] -> 3-Oxododecanoyl-[acyl-carrier protein] + acyl carrier protein + CO2 in the cytoplasm. 3-oxoacyl-[acyl-carrier-protein] synthase (n-C12:0) (EC 2.3.1.41), encoded by fabF [LEUM_RS01520] and (LEUM_RS01560 or LEUM_RS01495).
- 3-Oxododecanoyl-[acyl-carrier protein] + H+ + NADPH <-> (R)-3-Hydroxydodecanoyl-[acyl-carrier protein] + NADP+ in the cytoplasm. 3-oxoacyl-[acyl-carrier-protein] reductase (n-C12:0) (EC 1.1.1.100), encoded by LEUM_RS01515 or LEUM_RS04565.
- (R)-3-Hydroxydodecanoyl-[acyl-carrier protein] -> H2O + trans-Dodec-2-enoyl-[acyl-carrier protein] in the cytoplasm. 3-hydroxyacyl-[acyl-carrier-protein] dehydratase (n-C12:0) (EC 4.2.1.59), no gene assigned.
- H+ + NADH + trans-Dodec-2-enoyl-[acyl-carrier protein] -> Dodecanoyl-ACP (n-C12:0ACP) + NAD+ in the cytoplasm. enoyl-[acyl-carrier-protein] reductase (NADH) (n-C12:0) (EC 1.3.1.9), no gene assigned.
- Dodecanoyl-ACP (n-C12:0ACP) + H+ + Malonyl-[acyl-carrier protein] -> 3-Oxotetradecanoyl-[acyl-carrier protein] + acyl carrier protein + CO2 in the cytoplasm. 3-oxoacyl-[acyl-carrier-protein] synthase (n-C14:0) (EC 2.3.1.41), encoded by fabF [LEUM_RS01520] and (LEUM_RS01560 or LEUM_RS01495).
- 3-Oxotetradecanoyl-[acyl-carrier protein] + H+ + NADPH <-> (R)-3-Hydroxytetradecanoyl-[acyl-carrier protein] + NADP+ in the cytoplasm. 3-oxoacyl-[acyl-carrier-protein] reductase (n-C14:0) (EC 1.1.1.100), encoded by LEUM_RS04565 or LEUM_RS01515.
- (R)-3-Hydroxytetradecanoyl-[acyl-carrier protein] -> H2O + trans-Tetradec-2-enoyl-[acyl-carrier protein] in the cytoplasm. 3-hydroxyacyl-[acyl-carrier-protein] dehydratase (n-C14:0) (EC 4.2.1.59), no gene assigned.
- H+ + NADH + trans-Tetradec-2-enoyl-[acyl-carrier protein] -> Myristoyl-ACP (n-C14:0ACP) + NAD+ in the cytoplasm. enoyl-[acyl-carrier-protein] reductase (NADH) (n-C14:0) (EC 1.3.1.9), no gene assigned.
- H+ + Malonyl-[acyl-carrier protein] + Myristoyl-ACP (n-C14:0ACP) -> 3-Oxohexadecanoyl-[acyl-carrier protein] + acyl carrier protein + CO2 in the cytoplasm. 3-oxoacyl-[acyl-carrier-protein] synthase (n-C16:0) (EC 2.3.1.41), encoded by (LEUM_RS01495 or LEUM_RS01560) and fabF [LEUM_RS01520].
- 3-Oxohexadecanoyl-[acyl-carrier protein] + H+ + NADPH <-> R-3-hydroxypalmitoyl-[acyl-carrier protein] + NADP+ in the cytoplasm. 3-oxoacyl-[acyl-carrier-protein] reductase (n-C16:0) (EC 1.1.1.100), encoded by LEUM_RS01515 or LEUM_RS04565.
- R-3-hydroxypalmitoyl-[acyl-carrier protein] -> H2O + trans-Hexadec-2-enoyl-[acyl-carrier protein] in the cytoplasm. 3-hydroxyacyl-[acyl-carrier-protein] dehydratase (n-C16:0) (EC 4.2.1.59), no gene assigned.
- H+ + NADH + trans-Hexadec-2-enoyl-[acyl-carrier protein] -> NAD+ + Palmitoyl-ACP (n-C16:0ACP) in the cytoplasm. enoyl-[acyl-carrier-protein] reductase (NADH) (n-C16:0) (EC 1.3.1.9), no gene assigned.
- H+ + Malonyl-[acyl-carrier protein] + Palmitoyl-ACP (n-C16:0ACP) -> 3-Oxooctadecanoyl-[acyl-carrier protein] + acyl carrier protein + CO2 in the cytoplasm. 3-oxoacyl-[acyl-carrier-protein] synthase (n-C18:0) (EC 2.3.1.41), encoded by fabF [LEUM_RS01520] and (LEUM_RS01560 or LEUM_RS01495).
- 3-Oxooctadecanoyl-[acyl-carrier protein] + H+ + NADPH <-> (R)-3-Hydroxyoctadecanoyl-[acyl-carrier protein] + NADP+ in the cytoplasm. 3-oxoacyl-[acyl-carrier-protein] reductase (n-C18:0) (EC 1.1.1.100), encoded by LEUM_RS01515 or LEUM_RS04565.
- (R)-3-Hydroxyoctadecanoyl-[acyl-carrier protein] -> H2O + trans-octadec-2-enoyl-[acyl-carrier protein] in the cytoplasm. 3-hydroxyacyl-[acyl-carrier-protein] dehydratase (n-C18:0) (EC 4.2.1.59), no gene assigned.
- H+ + NADH + trans-octadec-2-enoyl-[acyl-carrier protein] -> NAD+ + Octadecanoyl-ACP (n-C18:0ACP) in the cytoplasm. enoyl-[acyl-carrier-protein] reductase (NADH) (n-C18:0) (EC 1.3.1.9), no gene assigned.